Organism: Eragrostis curvula
Source: MapMan bin assignment (PLAZA 5.0)

Helicase activities (17):
EJB05_45878, EJB05_15906, EJB05_15933, EJB05_03567, EJB05_04939, EJB05_06614, EJB05_52359, EJB05_12390, EJB05_36297, EJB05_25527, EJB05_03451, EJB05_07562, EJB05_10059, EJB05_17639, EJB05_07564, EJB05_55651, EJB05_09354

Factor (3):
EJB05_28291, EJB05_28300, EJB05_28301

Intron-Lariat (ILS) complex (7):
EJB05_00413, EJB05_03648, EJB05_06885, EJB05_14925, EJB05_16755, EJB05_38789, EJB05_46477

MapMan bin: RNA processing > pre-mRNA splicing > spliceosome assembly and disassembly
Identifier: 16.2.7
Parent bin: RNA processing > pre-mRNA splicing
Child terms with annotated genes: RNA processing > pre-mRNA splicing > spliceosome assembly and disassembly > RNA helicase activities (17); RNA processing > pre-mRNA splicing > spliceosome assembly and disassembly > assembly factor (GEMIN2) (3); RNA processing > pre-mRNA splicing > spliceosome assembly and disassembly > Intron-Lariat Spliceosome (ILS) complex (7)
